Organism: Amborella trichopoda. Proteins placed by automatic annotation (unreviewed entries).

Sub-pathway: (R)-lactate from methylglyoxal
Step 1 of 2: lactoylglutathione lyase (EC 4.4.1.5). Genes: AMTR_s00037p00206460 (U5D4L5), AMTR_s00109p00140320 (W1NPN1), AMTR_s00161p00056860 (W1PT76)
  (R)-S-lactoylglutathione = methylglyoxal + glutathione [RHEA:19069]

Pathway: methylglyoxal degradation (secondary metabolite metabolism) in Amborella trichopoda.
